Fatty acid beta-oxidation in Halalkalibaculum roseum

Class: Lipid metabolism. Proteins placed by automatic annotation (unreviewed entries).

Member: long-chain-acyl-CoA dehydrogenase (EC 1.3.8.8); medium-chain acyl-CoA dehydrogenase (EC 1.3.8.7). Genes: G3570_10385 (A0A6M1SNT9)
  a long-chain 2,3-saturated fatty acyl-CoA + oxidized [electron-transfer flavoprotein] + H(+) = a long-chain (2E)-enoyl-CoA + reduced [electron-transfer flavoprotein] [RHEA:17721]
  a medium-chain 2,3-saturated fatty acyl-CoA + oxidized [electron-transfer flavoprotein] + H(+) = a medium-chain (2E)-enoyl-CoA + reduced [electron-transfer flavoprotein] [RHEA:14477]
Member: 3-hydroxyacyl-CoA dehydrogenase (EC 1.1.1.35). Genes: fadJ (G3570_01640, A0A6M1ST81), G3570_04425 (A0A6M1SUR4)
  a (3S)-3-hydroxyacyl-CoA + NAD(+) = a 3-oxoacyl-CoA + NADH + H(+) [RHEA:22432]
